A KEGG organism pathway
Organism: Dermabacter hominis (Prokaryotes > Bacteria > Actinomycetota > Dermabacter)
The steps and any description are KEGG's general ones. This genome's genes are matched to them by orthology.

Reaction sequence 1:
1) L-Glutamate => L-Glutamyl 5-phosphate. ATP + L-Glutamate <=> ADP + L-Glutamyl 5-phosphate (R00239, EC 2.7.2.11). Catalysed by glutamate 5-kinase: proB (CYJ49_010185).
2) L-Glutamyl 5-phosphate => L-Glutamate 5-semialdehyde. L-Glutamate 5-semialdehyde + Orthophosphate + NADP+ <=> L-Glutamyl 5-phosphate + NADPH + H+ (R03313, EC 1.2.1.41). Catalysed by glutamate-5-semialdehyde dehydrogenase: CYJ49_010190.
3) L-Glutamate 5-semialdehyde <=> (S)-1-Pyrroline-5-carboxylate. L-Glutamate 5-semialdehyde <=> (S)-1-Pyrroline-5-carboxylate + H2O (R03314). Non-enzymatic.
4) (S)-1-Pyrroline-5-carboxylate <=> L-Proline. L-Proline + NADP+ <=> (S)-1-Pyrroline-5-carboxylate + NADPH + H+ (R01251, EC 1.5.1.2). Catalysed by pyrroline-5-carboxylate reductase: proC (CYJ49_003690).

Further reactions:
  (S)-1-Pyrroline-5-carboxylate <=> L-Proline. L-Proline + NAD+ <=> (S)-1-Pyrroline-5-carboxylate + NADH + H+ (R01248, EC 1.5.1.2). Catalysed by pyrroline-5-carboxylate reductase: proC.
  L-Ornithine => Putrescine. L-Ornithine <=> Putrescine + CO2 (R00670, EC 4.1.1.17). Catalysed by ornithine decarboxylase: speC (CYJ49_003925), speC (CYJ49_003950).
  4-Guanidinobutanamide => 4-Guanidinobutanoate. 4-Guanidinobutanamide + H2O <=> 4-Guanidinobutanoate + Ammonia (R03180, EC 3.5.1.4). Catalysed by amidase: CYJ49_004700.
  Creatine => Urea + Sarcosine. Creatine + H2O <=> Sarcosine + Urea (R01566, EC 3.5.3.3). Catalysed by creatinase: CYJ49_002075.
  Creatinine <=> Creatine. Creatinine + H2O <=> Creatine (R01884, EC 3.5.2.10). Catalysed by creatinine amidohydrolase: CYJ49_002070.
  Creatinine => N-Methylhydantoin. Creatinine + H2O <=> N-Methylhydantoin + Ammonia (R02922, EC 3.5.4.21). Catalysed by cytosine/creatinine deaminase: codA (CYJ49_005600).
  L-1-Pyrroline-3-hydroxy-5-carboxylate => Hydroxyproline. Hydroxyproline + NAD+ <=> L-1-Pyrroline-3-hydroxy-5-carboxylate + NADH + H+ (R03291, EC 1.5.1.2). Catalysed by pyrroline-5-carboxylate reductase: proC.
  L-1-Pyrroline-3-hydroxy-5-carboxylate => Hydroxyproline. Hydroxyproline + NADP+ <=> L-1-Pyrroline-3-hydroxy-5-carboxylate + NADPH + H+ (R03293, EC 1.5.1.2). Catalysed by pyrroline-5-carboxylate reductase: proC.
  L-erythro-4-Hydroxyglutamate => (4R)-4-Hydroxy-2-oxoglutarate. L-erythro-4-Hydroxyglutamate + 2-Oxoglutarate <=> (4R)-4-Hydroxy-2-oxoglutarate + L-Glutamate (R05052, EC 2.6.1.1). Catalysed by aspartate aminotransferase: CYJ49_003500.

Name of this pathway: Arginine and proline metabolism - Dermabacter hominis
KEGG pathway dhm00330
Class: Metabolism > Amino acid metabolism

Modules complete in this genome:
  Proline biosynthesis, glutamate => proline (M00015)
